A KEGG organism pathway
Organism: Cytobacillus dafuensis (Prokaryotes > Bacteria > Bacilli > Cytobacillus)
Genes are placed on KEGG's reference pathway by orthology. The organism may not use every step.
Only part of this genome's gene assignments is listed here.

[Reaction sequence 1 (genes listed for only part of it)]
Step 1: Chorismate <=> Isochorismate. Reaction R01717.
Step 2: Isochorismate => 2-Succinyl-5-enolpyruvyl-6-hydroxy-3-cyclohexene-1-carboxylate. Isochorismate + 2-Oxoglutarate <=> 2-Succinyl-5-enolpyruvyl-6-hydroxy-3-cyclohexene-1-carboxylate + CO2 (R08165, EC 2.2.1.9). Catalysed by 2-succinyl-5-enolpyruvyl-6-hydroxy-3-cyclohexene-1-carboxylate synthase: menD (FSZ17_18295).
Step 3: 2-Succinyl-5-enolpyruvyl-6-hydroxy-3-cyclohexene-1-carboxylate => (1R,6R)-6-Hydroxy-2-succinylcyclohexa-2,4-diene-1-carboxylate. 2-Succinyl-5-enolpyruvyl-6-hydroxy-3-cyclohexene-1-carboxylate <=> (1R,6R)-6-Hydroxy-2-succinylcyclohexa-2,4-diene-1-carboxylate + Pyruvate (R08166, EC 4.2.99.20). Catalysed by 2-succinyl-6-hydroxy-2,4-cyclohexadiene-1-carboxylate synthase: menH (FSZ17_18290).
Step 4: (1R,6R)-6-Hydroxy-2-succinylcyclohexa-2,4-diene-1-carboxylate => 2-Succinylbenzoate. 2-Succinylbenzoate + H2O <=> (1R,6R)-6-Hydroxy-2-succinylcyclohexa-2,4-diene-1-carboxylate (R04031, EC 4.2.1.113). Catalysed by o-succinylbenzoate synthase: menC (FSZ17_13415).
Step 5: 2-Succinylbenzoate => 2-Succinylbenzoyl-CoA. ATP + 2-Succinylbenzoate + CoA <=> AMP + Diphosphate + 2-Succinylbenzoyl-CoA (R04030, EC 6.2.1.26). Catalysed by o-succinylbenzoate---CoA ligase: menE (FSZ17_18280).
Step 6: 2-Succinylbenzoyl-CoA <=> 1,4-Dihydroxy-2-naphthoyl-CoA. 2-Succinylbenzoyl-CoA <=> 1,4-Dihydroxy-2-naphthoyl-CoA + H2O (R07263, EC 4.1.3.36). Catalysed by naphthoate synthase: menB (FSZ17_18285).
Step 7: 1,4-Dihydroxy-2-naphthoyl-CoA => 1,4-Dihydroxy-2-naphthoate. Reaction R07262.
Step 8: 1,4-Dihydroxy-2-naphthoate + all-trans-Polyprenyl diphosphate => Demethylmenaquinol. Reaction R10757.
Step 9: Demethylmenaquinol => Menaquinol. Demethylmenaquinol + S-Adenosyl-L-methionine <=> Menaquinol + S-Adenosyl-L-homocysteine (R09736, EC 2.1.1.163). Catalysed by demethylmenaquinone methyltransferase / 2-methoxy-6-polyprenyl-1,4-benzoquinol methylase: FSZ17_14965.

[Further reactions]
2-Methoxy-6-all-trans-polyprenyl-1,4-benzoquinol => 5-Methoxy-2-methyl-3-(all-trans-polyprenyl)benzene-1,4-diol. S-Adenosyl-L-methionine + 2-Methoxy-6-all-trans-polyprenyl-1,4-benzoquinol <=> S-Adenosyl-L-homocysteine + 5-Methoxy-2-methyl-3-(all-trans-polyprenyl)benzene-1,4-diol (R09737, EC 2.1.1.201). Catalysed by demethylmenaquinone methyltransferase / 2-methoxy-6-polyprenyl-1,4-benzoquinol methylase: FSZ17_14965.
Phylloquinone => Phylloquinol. Phylloquinone + NADH + H+ <=> Phylloquinol + NAD+ (R03816, EC 1.6.5.2). Catalysed by NAD(P)H dehydrogenase (quinone): wrbA (FSZ17_14530).
Menaquinone => Menaquinol. Menaquinone + H+ + NADH <=> Menaquinol + NAD+ (R02964, EC 1.6.5.2). Catalysed by NAD(P)H dehydrogenase (quinone): wrbA.
3-(4-Hydroxyphenyl)pyruvate => Homogentisate. 3-(4-Hydroxyphenyl)pyruvate + Oxygen <=> Homogentisate + CO2 (R02521, EC 1.13.11.27). Catalysed by 4-hydroxyphenylpyruvate dioxygenase: hppD (FSZ17_10740), hppD (FSZ17_12095).
2-Polyprenyl-6-methoxy-1,4-benzoquinone + S-Adenosyl-L-methionine <=> 2-Polyprenyl-3-methyl-6-methoxy-1,4-benzoquinone + S-Adenosyl-L-homocysteine (R08774). Catalysed by demethylmenaquinone methyltransferase / 2-methoxy-6-polyprenyl-1,4-benzoquinol methylase: FSZ17_14965.

The pathway described above: Ubiquinone and other terpenoid-quinone biosynthesis - Cytobacillus dafuensis
KEGG pathway bda00130
Class: Metabolism > Metabolism of cofactors and vitamins

[Modules complete in this genome]
Menaquinone biosynthesis, chorismate (+ polyprenyl-PP) => menaquinol (M00116)
